Organism: Bifidobacterium aquikefiri. Proteins placed by automatic annotation (unreviewed entries).

Member. Genes: BAQU_1062 (A0A261G6E3)
  1,2-di-(9Z-octadecenoyl)-sn-glycero-3-cytidine-5'-diphosphate + 1D-myo-inositol 3-phosphate = 1,2-di-(9Z-octadecenoyl)-sn-glycero-3-phospho-(1D-myo-inositol-3-phosphate) + CMP + H(+) [RHEA:61216]
  a CDP-1,2-diacyl-sn-glycerol + 1D-myo-inositol 3-phosphate = a 1,2-diacyl-sn-glycero-3-phospho-(1D-myo-inositol-3-phosphate) + CMP + H(+) [RHEA:60504]

Pathway: phosphatidylinositol phosphate biosynthesis (phospholipid metabolism) in Bifidobacterium aquikefiri.
